Peptidoglycan biosynthesis in Leptospira weilii str. UI 13098

Class: Cell wall biogenesis. Proteins placed by automatic annotation (unreviewed entries).

Member: D-alanine--D-alanine ligase (EC 6.3.2.4). Genes: ddl (LEP1GSC108_2592, M6Q990)
  2 D-alanine + ATP = D-alanyl-D-alanine + ADP + phosphate + H(+) [RHEA:11224]
Member: UDP-N-acetylmuramate dehydrogenase (EC 1.3.1.98). Genes: murB (LEP1GSC108_0243, M6QAZ8)
  UDP-N-acetyl-alpha-D-muramate + NADP(+) = UDP-N-acetyl-3-O-(1-carboxyvinyl)-alpha-D-glucosamine + NADPH + H(+) [RHEA:12248]
Member: glutamate racemase (EC 5.1.1.3). Genes: murI (LEP1GSC108_4308, M6QQE6)
  L-glutamate = D-glutamate [RHEA:12813]
Member: UDP-N-acetylmuramoyl-L-alanine--D-glutamate ligase (EC 6.3.2.9). Genes: murD (LEP1GSC108_0920, M6PYI6)
  UDP-N-acetyl-alpha-D-muramoyl-L-alanine + D-glutamate + ATP = UDP-N-acetyl-alpha-D-muramoyl-L-alanyl-D-glutamate + ADP + phosphate + H(+) [RHEA:16429]
Member: UDP-N-acetylglucosamine 1-carboxyvinyltransferase (EC 2.5.1.7). Genes: murA (LEP1GSC108_1857, M6Q984)
  phosphoenolpyruvate + UDP-N-acetyl-alpha-D-glucosamine = UDP-N-acetyl-3-O-(1-carboxyvinyl)-alpha-D-glucosamine + phosphate [RHEA:18681]
Member: UDP-N-acetylmuramoyl-L-alanyl-D-glutamate--2,6-diaminopimelate ligase (EC 6.3.2.13). Genes: murE (LEP1GSC108_4794, M6Q4C9)
  UDP-N-acetyl-alpha-D-muramoyl-L-alanyl-D-glutamate + meso-2,6-diaminopimelate + ATP = UDP-N-acetyl-alpha-D-muramoyl-L-alanyl-gamma-D-glutamyl-meso-2,6-diaminopimelate + ADP + phosphate + H(+) [RHEA:23676]
Member: UDP-N-acetylmuramoyl-tripeptide--D-alanyl-D-alanine ligase (EC 6.3.2.10). Genes: murF (LEP1GSC108_2125, M6Q757)
  D-alanyl-D-alanine + UDP-N-acetyl-alpha-D-muramoyl-L-alanyl-gamma-D-glutamyl-meso-2,6-diaminopimelate + ATP = UDP-N-acetyl-alpha-D-muramoyl-L-alanyl-gamma-D-glutamyl-meso-2,6-diaminopimeloyl-D-alanyl-D-alanine + ADP + phosphate + H(+) [RHEA:28374]
Member: phospho-N-acetylmuramoyl-pentapeptide-transferase (EC 2.7.8.13). Genes: mraY (LEP1GSC108_4793, M6QBP2)
  UDP-N-acetyl-alpha-D-muramoyl-L-alanyl-gamma-D-glutamyl-meso-2,6-diaminopimeloyl-D-alanyl-D-alanine + di-trans,octa-cis-undecaprenyl phosphate = di-trans,octa-cis-undecaprenyl diphospho-N-acetyl-alpha-D-muramoyl-L-alanyl-D-glutamyl-meso-2,6-diaminopimeloyl-D-alanyl-D-alanine + UMP [RHEA:28386]
Member: undecaprenyldiphospho-muramoylpentapeptide beta-N-acetylglucosaminyltransferase (EC 2.4.1.227). Genes: murG (LEP1GSC108_4791, M6QMW0)
  di-trans,octa-cis-undecaprenyl diphospho-N-acetyl-alpha-D-muramoyl-L-alanyl-D-glutamyl-meso-2,6-diaminopimeloyl-D-alanyl-D-alanine + UDP-N-acetyl-alpha-D-glucosamine = di-trans,octa-cis-undecaprenyl diphospho-[N-acetyl-alpha-D-glucosaminyl-(1->4)]-N-acetyl-alpha-D-muramoyl-L-alanyl-D-glutamyl-meso-2,6-diaminopimeloyl-D-alanyl-D-alanine + UDP + H(+) [RHEA:31227]
Other members. Genes: mviN (LEP1GSC108_2561, M6Q2I8)
